A KEGG organism pathway
Organism: Leclercia adecarboxylata (Prokaryotes > Bacteria > Enterobacteria > Leclercia)
Projected from a reference pathway through KEGG orthologs, so not all of it need apply to this organism.

Reaction sequence 1:
1. D-Glucose 1-phosphate => ADP-glucose. ATP + D-Glucose 1-phosphate <=> Diphosphate + ADP-glucose (R00948, EC 2.7.7.27). Catalysed by glucose-1-phosphate adenylyltransferase: glgC (APT61_01635).
2. ADP-glucose => Amylose. ADP-glucose + Amylose <=> ADP + Amylose (R02421, EC 2.4.1.21). Catalysed by starch synthase: glgA (APT61_01640).
3. Amylose <=> Starch (R02110, EC 2.4.1.18). Catalysed by 1,4-alpha-glucan branching enzyme: APT61_01625.
4. Starch => Maltodextrin. Starch + n H2O <=> (n+1) Maltodextrin (R11261, EC 3.2.1.68). Catalysed by isoamylase: APT61_11255.
5. Maltodextrin <=> 1-alpha-D-[(1->4)-alpha-D-Glucosyl](n-1)-alpha-D-glucopyranoside (R01824, EC 5.4.99.15). Catalysed by (1->4)-alpha-D-glucan 1-alpha-D-glucosylmutase: APT61_11250.
6. 1-alpha-D-[(1->4)-alpha-D-Glucosyl](n-1)-alpha-D-glucopyranoside => alpha,alpha-Trehalose. 1-alpha-D-[(1->4)-alpha-D-Glucosyl](n-1)-alpha-D-glucopyranoside + H2O <=> alpha,alpha-Trehalose + Maltodextrin (R11256, EC 3.2.1.141). Catalysed by maltooligosyltrehalose trehalohydrolase: APT61_11245.

Reaction sequence 2:
1. Starch => D-Glucose 1-phosphate. Starch + Orthophosphate <=> Amylose + D-Glucose 1-phosphate (R02111, EC 2.4.1.1). Catalysed by glycogen phosphorylase: APT61_01645, APT61_01675; 4-alpha-glucanotransferase: malQ (APT61_01680); glycogen debranching enzyme: APT61_01630.
2. D-Glucose 1-phosphate <=> D-Glucose 6-phosphate (R08639, EC 5.4.2.2). Catalysed by phosphoglucomutase: APT61_16215.

Further reactions:
  D-Glucose 1-phosphate => UDP-glucose. UTP + D-Glucose 1-phosphate <=> Diphosphate + UDP-glucose (R00289, EC 2.7.7.9). Catalysed by UTP--glucose-1-phosphate uridylyltransferase: APT61_07755, APT61_09375.
  D-Glucose => D-Glucose 6-phosphate. ATP + D-Glucose <=> ADP + D-Glucose 6-phosphate (R00299, EC 2.7.1.2). Catalysed by glucokinase: glk (APT61_06475).
  alpha,alpha-Trehalose => D-Glucose. alpha,alpha-Trehalose + H2O <=> 2 D-Glucose (R00010, EC 3.2.1.28). Catalysed by alpha,alpha-trehalase: treF (APT61_01250).
  beta-D-Glucose 1-phosphate <=> D-Glucose 6-phosphate (R11310, EC 5.4.2.6). Catalysed by beta-phosphoglucomutase: APT61_09730.
  D-Glucose 6-phosphate <=> D-Fructose 6-phosphate (R00771, EC 5.3.1.9). Catalysed by glucose-6-phosphate isomerase: pgi (APT61_21005).
  UDP-glucose + D-Glucose 6-phosphate => alpha,alpha'-Trehalose 6-phosphate. UDP-glucose + alpha-D-Glucose 6-phosphate <=> UDP + alpha,alpha'-Trehalose 6-phosphate (R02737, EC 2.4.1.15). Catalysed by trehalose 6-phosphate synthase: APT61_08385.
  alpha,alpha'-Trehalose 6-phosphate => D-Glucose + D-Glucose 6-phosphate. H2O + alpha,alpha'-Trehalose 6-phosphate <=> D-Glucose + D-Glucose 6-phosphate (R00837, EC 3.2.1.122, 3.2.1.93). Catalysed by trehalose-6-phosphate hydrolase: APT61_19945; maltose-6'-phosphate glucosidase: APT61_05980.
  alpha,alpha'-Trehalose 6-phosphate => alpha,alpha-Trehalose. alpha,alpha'-Trehalose 6-phosphate + H2O <=> alpha,alpha-Trehalose + Orthophosphate (R02778, EC 3.1.3.12). Catalysed by trehalose 6-phosphate phosphatase: APT61_08380.
  alpha,alpha-Trehalose => alpha,alpha'-Trehalose 6-phosphate. alpha,alpha-Trehalose + Protein N(pi)-phospho-L-histidine <=> alpha,alpha'-Trehalose 6-phosphate + Protein histidine (R02780, EC 2.7.1.201). Catalysed by sugar PTS system EIIA component: APT61_06335; trehalose PTS system EIIBC or EIIBCA component: APT61_19940.
  Cellobiose => D-Glucose. Cellobiose + H2O <=> 2 D-Glucose (R00306, EC 3.2.1.21). Catalysed by beta-glucosidase: APT61_07365.
  Cellobiose => 6-Phospho-beta-D-glucosyl-(1,4)-D-glucose. Protein N(pi)-phospho-L-histidine + Cellobiose <=> Protein histidine + 6-Phospho-beta-D-glucosyl-(1,4)-D-glucose (R11172, EC 2.7.1.205). Catalysed by cellobiose PTS system EIIA component: APT61_13120, APT61_21185, APT61_21900; cellobiose PTS system EIIB component: APT61_13130, APT61_21180, APT61_21885; cellobiose PTS system EIIC component: APT61_04365, APT61_13125, APT61_19235, APT61_21890.
  6-Phospho-beta-D-glucosyl-(1,4)-D-glucose => D-Glucose 6-phosphate + D-Glucose. 6-Phospho-beta-D-glucosyl-(1,4)-D-glucose + H2O <=> D-Glucose + D-Glucose 6-phosphate (R00839, EC 3.2.1.86). Catalysed by 6-phospho-beta-glucosidase: APT61_13110; 6-phospho-beta-glucosidase: APT61_04155, APT61_04370, APT61_04795, APT61_06145, APT61_07320, APT61_21895.
  Cellodextrin => Cellobiose + D-Glucose. Cellodextrin + (n-2) H2O <=> (n-2) D-Glucose + Cellobiose (R02887, EC 3.2.1.21). Catalysed by beta-glucosidase: APT61_07365.
  Starch <=> Dextrin + Maltose (R02112, EC 3.2.1.1). Catalysed by alpha-amylase: APT61_08130, malS (APT61_21435).
  Maltose => D-Glucose. Maltose + H2O <=> 2 D-Glucose (R00028, EC 3.2.1.20). Catalysed by alpha-glucosidase: APT61_17495.
  Maltose => Maltose 6'-phosphate. Protein N(pi)-phospho-L-histidine + Maltose <=> Protein histidine + Maltose 6'-phosphate (R04111, EC 2.7.1.208). Catalysed by sugar PTS system EIIA component: APT61_06335; maltose/glucose PTS system EIICB component: APT61_05985, APT61_12210.
  Maltose 6'-phosphate => D-Glucose + D-Glucose 6-phosphate. H2O + Maltose 6'-phosphate <=> D-Glucose + D-Glucose 6-phosphate (R00838, EC 3.2.1.122). Catalysed by maltose-6'-phosphate glucosidase: APT61_05980.
  Maltose => D-Glucose + Amylose. Amylose + n D-Glucose <=> n Maltose (R05196, EC 2.4.1.25). Catalysed by 4-alpha-glucanotransferase: malQ.
  Maltodextrin => Maltose. Maltodextrin + H2O <=> Maltose (R11262, EC 3.2.1.1). Catalysed by alpha-amylase: APT61_08130, malS.
  Sucrose => D-Glucose + D-Fructose. Sucrose + H2O <=> D-Fructose + D-Glucose (R00801, EC 3.2.1.20). Catalysed by alpha-glucosidase: APT61_17495.
  D-Fructose => D-Fructose 6-phosphate. ATP + D-Fructose <=> ADP + D-Fructose 6-phosphate (R00760, EC 2.7.1.4). Catalysed by fructokinase: APT61_17530.
  Sucrose => Sucrose 6-phosphate. Sucrose + Protein N(pi)-phospho-L-histidine <=> Sucrose 6-phosphate + Protein histidine (R00811, EC 2.7.1.211). Catalysed by sucrose PTS system EIIBCA or EIIBC component: APT61_05835.
  UDP-glucose => Cellulose. UDP-glucose + Cellulose <=> UDP + Cellulose (R02889, EC 2.4.1.12). Catalysed by cellulose synthase (UDP-forming): APT61_03190.
  beta-D-Glucoside => D-Glucose. beta-D-Glucoside + H2O <=> D-Glucose + ROH (R03527, EC 3.2.1.21). Catalysed by beta-glucosidase: APT61_07365.

The pathway described above: Starch and sucrose metabolism - Leclercia adecarboxylata
KEGG pathway lax00500
Class: Metabolism > Carbohydrate metabolism

Modules complete in this genome:
  Trehalose biosynthesis, D-glucose-1P => trehalose (M00565)
  Glycogen degradation, glycogen => glucose-6P (M00855)
  Glycogen biosynthesis, glucose-1P => glycogen/starch (M00854)
